Organism: Gelidibacter salicanalis. Proteins placed by automatic annotation (unreviewed entries).

Sub-pathway: phenylpyruvate from prephenate
Step 1 of 1: prephenate dehydratase (EC 4.2.1.51). Genes: ES711_12880 (A0A5C7ADD9)
  prephenate + H(+) = 3-phenylpyruvate + CO2 + H2O [RHEA:21648]

Pathway: L-phenylalanine biosynthesis (amino-acid biosynthesis) in Gelidibacter salicanalis.
